PLA2G4C: predicted functional interactions
Reactome functional interaction network. Organism: Homo sapiens.

- PLA2G4C has a predicted functional interaction (classifier score) with PLA2G4A (0.88), PLA2G4D (0.93), PLA2G4E (0.90).